Pathway: Glycolysis / Gluconeogenesis - Mammaliicoccus vitulinus
KEGG pathway mvt00010
Organism: Mammaliicoccus vitulinus (Prokaryotes > Bacteria > Bacilli > Mammaliicoccus)
The steps and any description are KEGG's general ones. This genome's genes are matched to them by orthology.
Class: Metabolism > Carbohydrate metabolism

Glycolysis is the process of converting glucose into pyruvate and generating small amounts of ATP (energy) and NADH (reducing power). It is a central pathway that produces important precursor metabolites: six-carbon compounds of glucose-6P and fructose-6P and three-carbon compounds of glycerone-P, glyceraldehyde-3P, glycerate-3P, phosphoenolpyruvate, and pyruvate. Acetyl-CoA, another important precursor metabolite, is produced by oxidative decarboxylation of pyruvate. When the enzyme genes of this pathway are examined in completely sequenced genomes, the reaction steps of three-carbon compounds from glycerone-P to pyruvate form a conserved core module, which is found in almost all organisms and which sometimes contains operon structures in bacterial genomes. Gluconeogenesis is a synthesis pathway of glucose from noncarbohydrate precursors. It is essentially a reversal of glycolysis with minor variations of alternative paths.

## Glycolysis (Embden-Meyerhof pathway), glucose => pyruvate (module M00001, complete in this genome)
1) alpha-D-Glucose => alpha-D-Glucose 6-phosphate. ATP + alpha-D-Glucose <=> ADP + alpha-D-Glucose 6-phosphate (R01786, EC 2.7.1.2). Catalysed by glucokinase: I6J10_05190.
2) alpha-D-Glucose 6-phosphate <=> D-Fructose 6-phosphate (R13199, EC 5.3.1.9). Catalysed by glucose-6-phosphate isomerase: I6J10_01870.
3) D-Fructose 6-phosphate => D-Fructose 1,6-bisphosphate. ATP + D-Fructose 6-phosphate <=> ADP + D-Fructose 1,6-bisphosphate (R00756, EC 2.7.1.11). Catalysed by 6-phosphofructokinase 1: pfkA (I6J10_05980).
4) D-Fructose 1,6-bisphosphate <=> Glycerone phosphate + D-Glyceraldehyde 3-phosphate (R01068, EC 4.1.2.13). Catalysed by fructose-bisphosphate aldolase, class I: I6J10_10160; fructose-bisphosphate aldolase, class II: I6J10_00105, I6J10_07980.
5) Glycerone phosphate <=> D-Glyceraldehyde 3-phosphate. D-Glyceraldehyde 3-phosphate <=> Glycerone phosphate (R01015, EC 5.3.1.1). Catalysed by triosephosphate isomerase (TIM): I6J10_01270.
6) D-Glyceraldehyde 3-phosphate <=> 3-Phospho-D-glyceroyl phosphate. D-Glyceraldehyde 3-phosphate + Orthophosphate + NAD+ <=> 3-Phospho-D-glyceroyl phosphate + NADH + H+ (R01061, EC 1.2.1.12, 1.2.1.59). Catalysed by glyceraldehyde 3-phosphate dehydrogenase (phosphorylating): gap (I6J10_01260); glyceraldehyde-3-phosphate dehydrogenase (NAD(P)+) (phosphorylating): I6J10_05925. Alternatively: D-Glyceraldehyde 3-phosphate + Orthophosphate + NADP+ <=> 3-Phospho-D-glyceroyl phosphate + NADPH + H+ (R01063, EC 1.2.1.59). Catalysed by glyceraldehyde-3-phosphate dehydrogenase (NAD(P)+) (phosphorylating): I6J10_05925.
7) 3-Phospho-D-glyceroyl phosphate <=> 3-Phospho-D-glycerate. ATP + 3-Phospho-D-glycerate <=> ADP + 3-Phospho-D-glyceroyl phosphate (R01512, EC 2.7.2.3). Catalysed by phosphoglycerate kinase: I6J10_01265.
8) 3-Phospho-D-glycerate <=> 2-Phospho-D-glycerate. 2-Phospho-D-glycerate <=> 3-Phospho-D-glycerate (R01518, EC 5.4.2.11, 5.4.2.12). Catalysed by 2,3-bisphosphoglycerate-dependent phosphoglycerate mutase: I6J10_09630; 2,3-bisphosphoglycerate-independent phosphoglycerate mutase: I6J10_01275.
9) 2-Phospho-D-glycerate <=> Phosphoenolpyruvate. 2-Phospho-D-glycerate <=> Phosphoenolpyruvate + H2O (R00658, EC 4.2.1.11). Catalysed by enolase 1/2/3: eno (I6J10_01280).
10) Phosphoenolpyruvate => Pyruvate. ATP + Pyruvate <=> ADP + Phosphoenolpyruvate (R00200, EC 2.7.1.40). Catalysed by pyruvate kinase: pyk (I6J10_05975).

## Gluconeogenesis, oxaloacetate => fructose-6P (module M00003, complete in this genome)
1) Oxaloacetate => Phosphoenolpyruvate. ATP + Oxaloacetate <=> ADP + Phosphoenolpyruvate + CO2 (R00341, EC 4.1.1.49). Catalysed by phosphoenolpyruvate carboxykinase (ATP): pckA (I6J10_06520).
2) Phosphoenolpyruvate <=> 2-Phospho-D-glycerate. Reaction R00658 (eno), as in step 9 of module M00001.
3) 2-Phospho-D-glycerate <=> 3-Phospho-D-glycerate. Reaction R01518 (I6J10_09630, I6J10_01275), as in step 8 of module M00001.
4) 3-Phospho-D-glycerate <=> 3-Phospho-D-glyceroyl phosphate. Reaction R01512 (I6J10_01265), as in step 7 of module M00001.
5) 3-Phospho-D-glyceroyl phosphate <=> D-Glyceraldehyde 3-phosphate. Reaction R01061 (gap, I6J10_05925), as in step 6 of module M00001. Alternatively: Reaction R01063 (I6J10_05925), as in step 6 of module M00001.
6) D-Glyceraldehyde 3-phosphate <=> Glycerone phosphate. Reaction R01015 (I6J10_01270), as in step 5 of module M00001.
7) Glycerone phosphate + D-Glyceraldehyde 3-phosphate <=> D-Fructose 1,6-bisphosphate. Reaction R01068 (I6J10_10160, I6J10_00105, I6J10_07980), as in step 4 of module M00001.
8) D-Fructose 1,6-bisphosphate => D-Fructose 6-phosphate. D-Fructose 1,6-bisphosphate + H2O <=> D-Fructose 6-phosphate + Orthophosphate (R00762, EC 3.1.3.11). Catalysed by fructose-1,6-bisphosphatase III: I6J10_09725.

## Pyruvate oxidation, pyruvate => acetyl-CoA (module M00307, complete in this genome)
1) Pyruvate + Thiamin diphosphate => 2-(alpha-Hydroxyethyl)thiamine diphosphate. Pyruvate + Thiamin diphosphate <=> 2-(alpha-Hydroxyethyl)thiamine diphosphate + CO2 (R00014, EC 1.2.4.1). Catalysed by pyruvate dehydrogenase E1 component subunit alpha: pdhA (I6J10_02640); pyruvate dehydrogenase E1 component subunit beta: I6J10_02645.
2) 2-(alpha-Hydroxyethyl)thiamine diphosphate + Enzyme N6-(lipoyl)lysine <=> [Dihydrolipoyllysine-residue acetyltransferase] S-acetyldihydrolipoyllysine + Thiamin diphosphate (R03270, EC 1.2.4.1). Catalysed by pyruvate dehydrogenase E1 component subunit alpha: pdhA; pyruvate dehydrogenase E1 component subunit beta: I6J10_02645.
3) [Dihydrolipoyllysine-residue acetyltransferase] S-acetyldihydrolipoyllysine <=> Acetyl-CoA + Enzyme N6-(dihydrolipoyl)lysine. Acetyl-CoA + Enzyme N6-(dihydrolipoyl)lysine <=> CoA + [Dihydrolipoyllysine-residue acetyltransferase] S-acetyldihydrolipoyllysine (R02569, EC 2.3.1.12). Catalysed by pyruvate dehydrogenase E2 component (dihydrolipoyllysine-residue acetyltransferase): I6J10_02650.
Alternative to steps 1-3: Pyruvate => Acetyl-CoA. Pyruvate + CoA + NAD+ <=> Acetyl-CoA + CO2 + NADH + H+ (R00209, EC 1.2.1.104). Catalysed by pyruvate dehydrogenase E1 component subunit alpha: pdhA; pyruvate dehydrogenase E1 component subunit beta: I6J10_02645; dihydrolipoyl dehydrogenase: lpdA (I6J10_02655), lpdA (I6J10_05010); pyruvate dehydrogenase E2 component (dihydrolipoyllysine-residue acetyltransferase): I6J10_02650. Alternatively: 2 Reduced ferredoxin + Acetyl-CoA + CO2 + 2 H+ <=> 2 Oxidized ferredoxin + Pyruvate + CoA (R01196, EC 1.2.7.11). Catalysed by 2-oxoglutarate/2-oxoacid ferredoxin oxidoreductase subunit alpha: I6J10_03840; 2-oxoglutarate/2-oxoacid ferredoxin oxidoreductase subunit beta: I6J10_03845.
4) Enzyme N6-(dihydrolipoyl)lysine <=> Enzyme N6-(lipoyl)lysine. Enzyme N6-(dihydrolipoyl)lysine + NAD+ <=> Enzyme N6-(lipoyl)lysine + NADH + H+ (R07618, EC 1.8.1.4). Catalysed by dihydrolipoyl dehydrogenase: lpdA.

## Further reactions
alpha-D-Glucose <=> beta-D-Glucose (R01602, EC 5.1.3.3). Catalysed by aldose 1-epimerase: I6J10_12535.
beta-D-Glucose => beta-D-Glucose 6-phosphate. ATP + beta-D-Glucose <=> ADP + beta-D-Glucose 6-phosphate (R01600, EC 2.7.1.2). Catalysed by glucokinase: I6J10_05190.
alpha-D-Glucose 6-phosphate <=> beta-D-Glucose 6-phosphate (R02739, EC 5.3.1.9). Catalysed by glucose-6-phosphate isomerase: I6J10_01870.
alpha-D-Glucose 6-phosphate <=> beta-D-Fructose 6-phosphate (R02740, EC 5.3.1.9). Catalysed by glucose-6-phosphate isomerase: I6J10_01870.
Acetate => Acetyl-CoA. ATP + Acetate + CoA <=> AMP + Diphosphate + Acetyl-CoA (R00235, EC 6.2.1.1). Catalysed by acetyl-CoA synthetase: acsA (I6J10_06170), I6J10_10325.
Acetaldehyde <=> Acetate. Acetaldehyde + NAD+ + H2O <=> Acetate + NADH + H+ (R00710, EC 1.2.1.3). Catalysed by aldehyde dehydrogenase (NAD+): I6J10_07965.
Acetaldehyde <=> Acetate. Acetaldehyde + NADP+ + H2O <=> Acetate + NADPH + H+ (R00711, EC 1.2.1.-). Catalysed by aldehyde dehydrogenase: I6J10_00780.
(S)-Lactate <=> Pyruvate. (S)-Lactate + NAD+ <=> Pyruvate + NADH + H+ (R00703, EC 1.1.1.27). Catalysed by L-lactate dehydrogenase: I6J10_09425.
Ethanol <=> Acetaldehyde. Ethanol + NADP+ <=> Acetaldehyde + NADPH + H+ (R00746, EC 1.1.1.2). Catalysed by alcohol dehydrogenase (NADP+): I6J10_10745.
D-Glucose 1-phosphate <=> alpha-D-Glucose 6-phosphate (R00959, EC 5.4.2.2). Catalysed by phosphoglucomutase: I6J10_00220.
D-Glucose => alpha-D-Glucose 6-phosphate. Protein N(pi)-phospho-L-histidine + D-Glucose <=> Protein histidine + alpha-D-Glucose 6-phosphate (R02738, EC 2.7.1.199). Catalysed by sugar PTS system EIIA component: I6J10_04550; maltose/glucose PTS system EIICB component: malX (I6J10_03555), I6J10_12055; glucose PTS system EIICBA or EIICB component: I6J10_04205.
Salicin => Salicin 6-phosphate. Protein N(pi)-phospho-L-histidine + Salicin <=> Protein histidine + Salicin 6-phosphate (R04394, EC 2.7.1.-). Catalysed by beta-glucoside (arbutin/salicin/cellobiose) PTS system EIICB component: ascF (I6J10_10735); sugar PTS system EIIA component: I6J10_04550.
Salicin 6-phosphate => beta-D-Glucose 6-phosphate. Salicin 6-phosphate + H2O <=> Salicyl alcohol + beta-D-Glucose 6-phosphate (R05134, EC 3.2.1.86). Catalysed by 6-phospho-beta-glucosidase: I6J10_09775, ascB (I6J10_10730), I6J10_12590.
Arbutin => Arbutin 6-phosphate. Protein N(pi)-phospho-L-histidine + Arbutin <=> Protein histidine + Arbutin 6-phosphate (R05132, EC 2.7.1.-). Catalysed by beta-glucoside (arbutin/salicin/cellobiose) PTS system EIICB component: ascF; sugar PTS system EIIA component: I6J10_04550.
Arbutin 6-phosphate => beta-D-Glucose 6-phosphate. Arbutin 6-phosphate + H2O <=> Hydroquinone + beta-D-Glucose 6-phosphate (R05133, EC 3.2.1.86). Catalysed by 6-phospho-beta-glucosidase: I6J10_09775, ascB, I6J10_12590.

## Compounds on the reference map, across all species
Pyruvate; Acetyl-CoA; D-Glucose; Acetate; Oxaloacetate; Thiamin diphosphate; Phosphoenolpyruvate; Acetaldehyde; D-Fructose 6-phosphate; D-Glucose 1-phosphate; Glycerone phosphate; D-Glyceraldehyde 3-phosphate; (S)-Lactate; 3-Phospho-D-glycerate; beta-D-Glucose; 3-Phospho-D-glyceroyl phosphate; alpha-D-Glucose; D-Fructose 1,6-bisphosphate; Ethanol; 2-Phospho-D-glycerate; alpha-D-Glucose 6-phosphate; 2,3-Bisphospho-D-glycerate; beta-D-Glucose 6-phosphate; Salicin; 2-(alpha-Hydroxyethyl)thiamine diphosphate; Arbutin; Arbutin 6-phosphate; Salicin 6-phosphate; Enzyme N6-(lipoyl)lysine; Enzyme N6-(dihydrolipoyl)lysine; [Dihydrolipoyllysine-residue acetyltransferase] S-acetyldihydrolipoyllysine

## Modules complete in this genome
Glycolysis, core module involving three-carbon compounds (M00002)
Gluconeogenesis, oxaloacetate => fructose-6P (M00003)
Glycolysis (Embden-Meyerhof pathway), glucose => pyruvate (M00001)
Pyruvate oxidation, pyruvate => acetyl-CoA (M00307)

## Related pathways
Citrate cycle (TCA cycle); Pentose phosphate pathway; Starch and sucrose metabolism; Pyruvate metabolism; Propanoate metabolism; Carbon fixation by Calvin cycle
